One subsystem of EMBL GEMs Nocardia cyriacigeorgica GUH 2, a genome-scale metabolic model of Nocardia cyriacigeorgica GUH 2: 3 reactions and 7 genes.
The model file names no subsystems; reactions are grouped by the subsystem or pathway that their identifiers have in BiGG, VMH, KEGG or MetaCyc, so a group may be only a fragment of its pathway.

1. Betaine-aldehyde dehydrogenase, EC 1.2.1.8
   Betaine aldehyde + H2O + NAD+ → Glycine betaine + 2 H+ + NADH  (cytosol)
   Genes: WP_014349868.1 or WP_014351237.1 or WP_014351340.1 or WP_014353533.1 or WP_081505295.1

2. L-cysteine, EC 4.2.1.22
   Hydrogen sulfide + L-Serine → L-Cysteine + H2O  (cytosol)
   Genes: WP_014352864.1

3. Glycine-cleavage complex, EC 1.4.4.2
   Glycine + H+ + Lipoylprotein → CO2 + S Aminomethyldihydrolipoylprotein  (cytosol)
   Genes: WP_081505391.1

Subsystem: Glycine, serine and threonine metabolism